Organism: Ralstonia insidiosa. Proteins placed by automatic annotation (unreviewed entries).

Sub-pathway: L-histidine from 5-phospho-alpha-D-ribose 1-diphosphate
Step 1 of 9: ATP phosphoribosyltransferase (EC 2.4.2.17). Genes: hisG (A9Y76_15695, A0A192A0F2)
  1-(5-phospho-beta-D-ribosyl)-ATP + diphosphate = 5-phospho-alpha-D-ribose 1-diphosphate + ATP [RHEA:18473]
Step 2 of 9: phosphoribosyl-ATP diphosphatase (EC 3.6.1.31). Genes: hisE (A9Y76_15650, A0A192A092)
  1-(5-phospho-beta-D-ribosyl)-ATP + H2O = 1-(5-phospho-beta-D-ribosyl)-5'-AMP + diphosphate + H(+) [RHEA:22828]
Step 3 of 9: phosphoribosyl-AMP cyclohydrolase (EC 3.5.4.19); phosphoribosyl-ATP diphosphatase (EC 3.6.1.31). Genes: hisI (A9Y76_15655, A0A192A036)
  1-(5-phospho-beta-D-ribosyl)-5'-AMP + H2O = 1-(5-phospho-beta-D-ribosyl)-5-[(5-phospho-beta-D-ribosylamino)methylideneamino]imidazole-4-carboxamide [RHEA:20049]
  1-(5-phospho-beta-D-ribosyl)-ATP + H2O = 1-(5-phospho-beta-D-ribosyl)-5'-AMP + diphosphate + H(+) [RHEA:22828]
Step 4 of 9: 1-(5-phosphoribosyl)-5-[(5-phosphoribosylamino)methylideneamino]imidazole-4-carboxamide isomerase (EC 5.3.1.16). Genes: hisA (A9Y76_15665, A0A192A0H4)
  1-(5-phospho-beta-D-ribosyl)-5-[(5-phospho-beta-D-ribosylamino)methylideneamino]imidazole-4-carboxamide = 5-[(5-phospho-1-deoxy-D-ribulos-1-ylimino)methylamino]-1-(5-phospho-beta-D-ribosyl)imidazole-4-carboxamide [RHEA:15469]
Step 5 of 9: imidazole glycerol-phosphate synthase (EC 4.3.2.10). Genes: hisF (A9Y76_15660, A0A192A0I6)
  5-[(5-phospho-1-deoxy-D-ribulos-1-ylimino)methylamino]-1-(5-phospho-beta-D-ribosyl)imidazole-4-carboxamide + L-glutamine = D-erythro-1-(imidazol-4-yl)glycerol 3-phosphate + 5-amino-1-(5-phospho-beta-D-ribosyl)imidazole-4-carboxamide + L-glutamate + H(+) [RHEA:24793]
Step 5 of 9: imidazole glycerol-phosphate synthase (EC 4.3.2.10); glutaminase (EC 3.5.1.2). Genes: hisH (A9Y76_15670, A0A192A0E7)
  5-[(5-phospho-1-deoxy-D-ribulos-1-ylimino)methylamino]-1-(5-phospho-beta-D-ribosyl)imidazole-4-carboxamide + L-glutamine = D-erythro-1-(imidazol-4-yl)glycerol 3-phosphate + 5-amino-1-(5-phospho-beta-D-ribosyl)imidazole-4-carboxamide + L-glutamate + H(+) [RHEA:24793]
  L-glutamine + H2O = L-glutamate + NH4(+) [RHEA:15889]
Step 6 of 9: imidazoleglycerol-phosphate dehydratase (EC 4.2.1.19). Genes: hisB (A9Y76_15680, A0A192A040)
  D-erythro-1-(imidazol-4-yl)glycerol 3-phosphate = 3-(imidazol-4-yl)-2-oxopropyl phosphate + H2O [RHEA:11040]
Step 7 of 9: histidinol-phosphate transaminase (EC 2.6.1.9). Genes: hisC (A9Y76_12220, A0A191ZYJ1), hisC (A9Y76_15685, A0A192A0J0), hisC (A9Y76_16425, A0A192A0M9)
  L-histidinol phosphate + 2-oxoglutarate = 3-(imidazol-4-yl)-2-oxopropyl phosphate + L-glutamate [RHEA:23744]
Step 9 of 9: histidinol dehydrogenase (EC 1.1.1.23). Genes: hisD (A9Y76_15690, A0A192A0H9)
  L-histidinol + 2 NAD(+) + H2O = L-histidine + 2 NADH + 3 H(+) [RHEA:20641]

Not placed at a step:
Other members. Genes: hisZ (A9Y76_09610, A0A191ZXA4)

Pathway: L-histidine biosynthesis (amino-acid biosynthesis) in Ralstonia insidiosa.
